(S)-allantoin degradation in Flavobacterium psychrotolerans

Class: Nitrogen metabolism. Proteins placed by automatic annotation (unreviewed entries).

Sub-pathway: (S)-ureidoglycolate from allantoate (aminidohydrolase route)
Step 1 of 1: allantoicase (EC 3.5.3.4). Genes: alc (DB895_13735, A0A2U1JGB4)
  allantoate + H2O = (S)-ureidoglycolate + urea [RHEA:11016]
